Klf7
Organism: Rattus norvegicus (translated from human by orthology)
Evidence: text mining, prediction, high-throughput screens or automatic expansion of pathway diagrams; not curated as such by hand
Identifier: M0RCR2

Text-mined or predicted regulation:
1. Klf7 induces transcription of Klf7 [ExTRI; PMID 24207122]
2. Transcription factors without a cited paper, each regulates transcription of Klf7: A0A8I5ZMQ8, E2f4, Fos, Foxa1, Foxp1, Gata2, Gata3, Mitf, Spi1, Tal1, Tfap2c [PAZAR, DoRothEA confidence D]; A6JIQ4 [ARACNe-GTEx, ENCODE-proximal, JASPAR, ReMap, DoRothEA confidence B]; A6KC47 [ReMap, DoRothEA confidence D]; Ep300 [ENCODE-distal]; Ets1 [ARACNe-GTEx, PAZAR, DoRothEA confidence D]